Cell cycle organisation > DNA replication > telomere replication > telomeric dsDNA-binding protein
Beta vulgaris, MapMan bin assignment (PLAZA 5.0)

Identifier: 13.2.5.3
Parent bin: Cell cycle organisation > DNA replication > telomere replication

Genes assigned to this bin (10):
EL10Ac1g01349, EL10Ac2g04732, EL10Ac3g07024, EL10Ac4g10009, EL10Ac7g16036, EL10Ac7g16106, EL10Ac7g16404, EL10Ac7g16566, EL10Ac9g22351, EL10As3g23307
